Hoxd8
Organism: Rattus norvegicus (translated from human by orthology)
Evidence: text mining, prediction, high-throughput screens or automatic expansion of pathway diagrams; not curated as such by hand
Identifier: A0A8I5ZP54

Text-mined or predicted regulation:
- Prox1 induces transcription of Hoxd8 [GEREDB; PMID 19825936]
- Transcription factors without a cited paper, each regulates transcription of Hoxd8: Egr1, Tfap2c [PAZAR, DoRothEA confidence D]; Suz12, Tcf12 [ENCODE-proximal]